Organism: Denitrobaculum tricleocarpae. Proteins placed by automatic annotation (unreviewed entries).

Sub-pathway: ADP-L-glycero-beta-D-manno-heptose from D-glycero-beta-D-manno-heptose 7-phosphate
Step 3 of 4: D-glycero-beta-D-manno-heptose 1-phosphate adenylyltransferase (EC 2.7.7.70); D-glycero-beta-D-manno-heptose-7-phosphate kinase (EC 2.7.1.167). Genes: rfaE1 (FKG95_22075, A0A545TGN6)
  D-glycero-beta-D-manno-heptose 1-phosphate + ATP + H(+) = ADP-D-glycero-beta-D-manno-heptose + diphosphate [RHEA:27465]
  D-glycero-beta-D-manno-heptose 7-phosphate + ATP = D-glycero-beta-D-manno-heptose 1,7-bisphosphate + ADP + H(+) [RHEA:27473]
Step 4 of 4: ADP-glyceromanno-heptose 6-epimerase (EC 5.1.3.20). Genes: rfaD (FKG95_02890, A0A545U247)
  ADP-D-glycero-beta-D-manno-heptose = ADP-L-glycero-beta-D-manno-heptose [RHEA:17577]

Pathway: ADP-L-glycero-beta-D-manno-heptose biosynthesis (nucleotide-sugar biosynthesis) in Denitrobaculum tricleocarpae.
